A KEGG organism pathway
Organism: Paenibacillus naphthalenovorans (Prokaryotes > Bacteria > Bacilli > Paenibacillus)
Genes are placed on KEGG's reference pathway by orthology. The organism may not use every step.

Reactions:
* L-Methionine => S-Adenosyl-L-methionine. Orthophosphate + Diphosphate + S-Adenosyl-L-methionine <=> ATP + L-Methionine + H2O (R00177, EC 2.5.1.6). Catalysed by S-adenosylmethionine synthetase: IJ22_41970.
* 3-Dehydroshikimate => 3,5-Dehydroshikimate. 3-Dehydroshikimate + NADP+ <=> 3,5-Dehydroshikimate + NADPH + H+ (R12885, EC 1.1.1.25). Catalysed by shikimate dehydrogenase: IJ22_08680.

Name of this pathway: Biosynthesis of various plant secondary metabolites - Paenibacillus naphthalenovorans
KEGG pathway pnp00999
Class: Metabolism > Biosynthesis of other secondary metabolites
